mRNA surveillance pathway - Candidatus Bathyarchaeota archaeon BA2
KEGG pathway barb03015
Organism: Candidatus Bathyarchaeota archaeon BA2 (Prokaryotes > Archaea > Bathyarchaeota > unclassified Bathyarchaeota)
Derived from the reference map by orthology, which does not show that the pathway is active here.
Only part of this genome's gene assignments is listed here.
Class: Genetic Information Processing > Translation

## Genes
  prf1_1 (AOA66_0031): peptide chain release factor subunit 1 [K03265]
  prf1_2 (AOA66_1298): protein pelota [K06965]
